ARHGAP42
Organism: Homo sapiens
Evidence: text mining, prediction, high-throughput screens or automatic expansion of pathway diagrams; not curated as such by hand
Identifier: A6NI28
Protein name: Rho GTPase-activating protein 42

Text-mined or predicted regulation:
PTK2 (Focal adhesion kinase 1) acts on ARHGAP42 [REACH; PMID 30189292, 32331391]
SRC (Proto-oncogene tyrosine-protein kinase Src) acts on ARHGAP42 [REACH, RLIMS-P; PMID 28584191, 30189292]
AR (Androgen receptor) regulates transcription of ARHGAP42 [HTRIdb, ReMap, DoRothEA confidence D; PMID 20610535]
Transcription factors without a cited paper, each regulates transcription of ARHGAP42: ARID3A, ATF3, BATF, CDX2, DUX4, EOMES, ESRRA, ETV1, FOSL1, FOSL2, FOXA2, FOXO1, FOXP1, GTF2B, HIF1A, HMBOX1, HNF1B, HOXA9, HOXB13, JUN, JUNB, KLF6, LEF1, MEIS1, MEIS2, MYOD1, NANOG, ONECUT1, POU5F1, PPARG, RUNX2, SMAD4, SP1, TCF7, TEAD1, TEAD2, TEAD4, TP73, TWIST1, XBP1 [ReMap, DoRothEA confidence D]; CTCF, E2F1, ESR1, GATA3, HNF4A, STAT1, TFAP2C, TP53 [PAZAR, DoRothEA confidence D]; EGR1 [JASPAR, PAZAR, DoRothEA confidence C]; ELF3, GATA6 [HOCOMOCO, ReMap, DoRothEA confidence C]; FOS, FOXA1, MITF [PAZAR, ReMap, DoRothEA confidence B]; GATA2 [JASPAR, PAZAR, ReMap, DoRothEA confidence B]; MEF2A [HOCOMOCO, JASPAR, ReMap, DoRothEA confidence C]; PDX1 [JASPAR, ReMap, DoRothEA confidence C]; PGR, PROX1, SMAD3 [ARACNe-GTEx, ReMap, DoRothEA confidence C]
Phosphorylation at Tyr376 by PTK2 [REACH; PMID 30189292, 32331391]; SRC [REACH, RLIMS-P; PMID 28584191, 30189292]